# Chromatin organisation > post-translational histone modification > histone methylation > lysine methylation > class-IV histone methyltransferase (ATXR5/6)

Organism: Physcomitrium patens
Source: MapMan bin assignment (MapMan store resource 542)

Genes assigned to this bin (3):
- pp3c24_14110v3.1
- pp3c8_18540v3.1
- pp3c8_18530v3.1

Identifier: 12.3.1.1.5
Parent bin: Chromatin organisation > post-translational histone modification > histone methylation > lysine methylation
